Pyrimidine salvage in Bathymodiolus thermophilus thioautotrophic gill symbiont EPR9N

Genome GCF_003711265.1 (Gammaproteobacteria); 4 of 11 orthologous groups present.

- Cdd, Cytidine deaminase (COG0295; EC 3.5.4.5): MS2017_RS04420 (WP_122951395.1, 314 aa)
  (1) cytidine + H2O + H(+) = uridine + NH4(+). (2) 2'-deoxycytidine + H2O + H(+) = 2'-deoxyuridine + NH4(+)
- NrdB, Ribonucleotide reductase beta subunit (COG0208; EC 1.17.4.1): MS2017_RS05285 (WP_071563360.1, 378 aa)
  a 2'-deoxyribonucleoside 5'-diphosphate + [thioredoxin]-disulfide + H2O = a ribonucleoside 5'-diphosphate + [thioredoxin]-dithiol
- NrdA, Ribonucleotide reductase alpha subunit (COG0209; EC 1.17.4.1): MS2017_RS05300 (WP_071563357.1, 758 aa)
  a 2'-deoxyribonucleoside 5'-diphosphate + [thioredoxin]-disulfide + H2O = a ribonucleoside 5'-diphosphate + [thioredoxin]-dithiol
- URH1, Pyrimidine-specific ribonucleoside hydrolase (COG1957; EC 3.2.2.8): MS2017_RS04835 (WP_122951447.1, 335 aa)
  a pyrimidine ribonucleoside + H2O = a pyrimidine nucleobase + D-ribose
Not found in this genome: SsnA (COG0402), Upp (COG0035), PyrR (COG2065), Udk (COG0572), DeoA (COG0213), Tdk (COG1435), Udp (COG2820)
